PlantSEED subsystem: Heme and Siroheme biosynthesis

Organism: Eutrema salsugineum. PlantSEED functional roles with their genes and reactions; genes were assigned by protein similarity to curated Arabidopsis enzymes.

Sirohydrochlorin ferrochelatase (EC 4.99.1.4)
  genes: Thhalv10011756m
  2 H+ + Siroheme <=> Sirohydrochlorin + Fe+2
Ferrochelatase, protoheme ferro-lyase (EC 4.99.1.1)
  genes: Thhalv10004150m, Thhalv10001248m
  Protoporphyrin + Fe+2 <=> Heme + 2 H+
Heme O synthase, protoheme IX farnesyltransferase (EC 2.5.1.-) COX10-CtaB
  genes: Thhalv10001456m
  H2O + Heme + Farnesyldiphosphate <=> PPi + hemeO
Uroporphyrinogen III decarboxylase (EC 4.1.1.37)
  genes: Thhalv10022319m, Thhalv10016760m
  4 H+ + UroporphyrinogenIII => 4 CO2 + CoproporphyrinogenIII
Coproporphyrinogen III oxidase, aerobic (EC 1.3.3.3)
  genes: Thhalv10007888m, Thhalv10029252m
  O2 + 2 H+ + CoproporphyrinogenIII => 2 H2O + 2 CO2 + ProtoporphyrinogenIX
Protoporphyrinogen IX oxidase, aerobic, HemY (EC 1.3.3.4)
  genes: Thhalv10013706m, Thhalv10028544m
  3 O2 + 2 ProtoporphyrinogenIX <=> 6 H2O + 2 Protoporphyrin
Uroporphyrinogen-III methyltransferase (EC 2.1.1.107)
  genes: Thhalv10027799m
  S-Adenosyl-L-methionine + Precorrin 1 <=> S-Adenosyl-homocysteine + Precorrin 2
  S-Adenosyl-L-methionine + UroporphyrinogenIII <=> S-Adenosyl-homocysteine + H+ + Precorrin 1

Class: Cofactors

MetaCyc pathways covered: heme b biosynthesis I (aerobic)